A KEGG organism pathway
Organism: Glutamicibacter mishrai (Prokaryotes > Bacteria > Actinomycetota > Glutamicibacter)
Derived from the reference map by orthology, which does not show that the pathway is active here.
Only part of this genome's gene assignments is listed here.

[Genes]
* NMP99_12260: RNA degradosome polyphosphate kinase [K00937; EC 2.7.4.1]
* NMP99_05740: polyribonucleotide nucleotidyltransferase [K00962; EC 2.7.7.8]
* NMP99_17315: CCA tRNA nucleotidyltransferase [K00970; EC 2.7.7.19]
* eno (NMP99_04325): phosphopyruvate hydratase [K01689; EC 4.2.1.11]
* rho (NMP99_06660): transcription termination factor Rho [K03628]
* NMP99_02570: RecQ family ATP-dependent DNA helicase [K03654; EC 5.6.2.4]
* dnaK (NMP99_13010): molecular chaperone DnaK [K04043]
* groL (NMP99_03435): chaperonin GroEL [K04077; EC 5.6.1.7]
* groL (NMP99_11725): chaperonin GroEL [K04077; EC 5.6.1.7]
* NMP99_12385: DEAD/DEAH box helicase [K05592; EC 5.6.2.7]
* NMP99_09390: Rne/Rng family ribonuclease [K08300; EC 3.1.26.12]
* ppk2 (NMP99_06030): polyphosphate kinase 2 [K22468; EC 2.7.4.34]

This pathway is RNA degradation - Glutamicibacter mishrai.
KEGG pathway gmi03018
Class: Genetic Information Processing > Folding, sorting and degradation
